Viral life cycle - HIV-1 - Aeromicrobium yanjiei
KEGG pathway aef03250
Organism: Aeromicrobium yanjiei (Prokaryotes > Bacteria > Actinomycetota > Aeromicrobium)
The steps and any description are KEGG's general ones. This genome's genes are matched to them by orthology.
Class: Genetic Information Processing > Information processing in viruses

[Genes]
  GEV26_00370: peptidylprolyl isomerase [K03767; EC 5.2.1.8]
